Thiamine metabolism in Fusicatenibacter saccharivorans ERR1022400
Subsystem of AGORA2 Fusicatenibacter saccharivorans ERR1022400, a genome-scale metabolic model of Fusicatenibacter saccharivorans ERR1022400, version 2.01. It holds 8 reactions and 8 genes.

1. 4-amino-5-hydroxymethyl-2-methylpyrimidine synthetase
   5-amino-1-(5-phospho-D-ribosyl)imidazole + H2O => 4-Amino-5-hydroxymethyl-2-methylpyrimidine + glycolaldehyde + 0.5 O2 + phosphate  (cytosol)
   Genes: ERR1022400.contigs.RAST.CDS.2140
   MetaNetX MNXR80464

2. hydroxymethylpyrimidine kinase (ATP), EC 2.7.1.49
   4-Amino-5-hydroxymethyl-2-methylpyrimidine + ATP => 4-Amino-2-methyl-5-phosphomethylpyrimidine + ADP + H+  (cytosol)
   Genes: ERR1022400.contigs.RAST.CDS.2139
   MetaNetX MNXR2985

3. phosphomethylpyrimidine kinase, EC 2.7.4.7
   4-Amino-2-methyl-5-phosphomethylpyrimidine + ATP => 2-Methyl-4-amino-5-hydroxymethylpyrimidine diphosphate + ADP  (cytosol)
   Genes: ERR1022400.contigs.RAST.CDS.2139
   MetaNetX MNXR69768

4. thiamine-phosphate diphosphorylase, EC 2.5.1.3
   2-Methyl-4-amino-5-hydroxymethylpyrimidine diphosphate + 4-Methyl-5-(2-phosphoethyl)-thiazole + H+ => Diphosphate + Thiamin monophosphate  (cytosol)
   Genes: ERR1022400.contigs.RAST.CDS.2138
   MetaNetX MNXR55960

5. 4-amino-2-methyl-5-phosphomethylpyrimidine synthetase
   5-amino-1-(5-phospho-D-ribosyl)imidazole + H2O + NAD+ => 4-Amino-2-methyl-5-phosphomethylpyrimidine + 2 Formate + 3 H+ + NADH  (cytosol)
   MetaNetX MNXR68362

6. hydroxyethylthiazole kinase, EC 2.7.1.50
   4-Methyl-5-(2-hydroxyethyl)-thiazole + ATP => 4-Methyl-5-(2-phosphoethyl)-thiazole + ADP + H+  (cytosol)
   Genes: ERR1022400.contigs.RAST.CDS.2137
   MetaNetX MNXR2946

7. thiazole phosphate synthesis
   ATP + L-cysteine + 1-deoxy-D-xylulose 5-phosphate + L-tyrosine => 4-Hydroxy-benzyl alcohol + 4-Methyl-5-(2-phosphoethyl)-thiazole + L-alanine + AMP + CO2 + H2O + H+ + Diphosphate  (cytosol)
   Genes: unknown genes and (ERR1022400.contigs.RAST.CDS.2581 or ERR1022400.contigs.RAST.CDS.1408 or ERR1022400.contigs.RAST.CDS.2464)
   MetaNetX MNXR69971

8. Thiamin Pyrophosphokinase (Ec 2.7.6.2)
   ATP + Thiamin => AMP + H+ + Thiamine diphosphate  (cytosol)
   Genes: ERR1022400.contigs.RAST.CDS.2167
   KEGG R00619; MetaNetX MNXR104886

Genes: ERR1022400.contigs.RAST.CDS.2140, ERR1022400.contigs.RAST.CDS.2137, ERR1022400.contigs.RAST.CDS.2139, ERR1022400.contigs.RAST.CDS.2581, ERR1022400.contigs.RAST.CDS.1408, ERR1022400.contigs.RAST.CDS.2464, ERR1022400.contigs.RAST.CDS.2167, ERR1022400.contigs.RAST.CDS.2138